Purine nucleoside salvage in Agrobacterium tumefaciens

Class: Purine metabolism. Proteins placed by automatic annotation (unreviewed entries).

Other members. Genes: RU07_03090 (A0A0D0JEV3)
